Organism: Podospora anserina S mat+. Proteins placed by automatic annotation (unreviewed entries).

Member: molybdopterin synthase (EC 2.8.1.12). Genes: cnxH (B2ALQ5)
  2 [molybdopterin-synthase sulfur-carrier protein]-C-terminal-Gly-aminoethanethioate + cyclic pyranopterin phosphate + H2O = molybdopterin + 2 [molybdopterin-synthase sulfur-carrier protein]-C-terminal Gly-Gly + 2 H(+) [RHEA:26333]
Member: molybdopterin molybdotransferase (EC 2.10.1.1); molybdopterin adenylyltransferase (EC 2.7.7.75). Genes: B2B2W7
  adenylyl-molybdopterin + molybdate = Mo-molybdopterin + AMP + H(+) [RHEA:35047]
  molybdopterin + ATP + H(+) = adenylyl-molybdopterin + diphosphate [RHEA:31331]
Member: molybdopterin-synthase adenylyltransferase (EC 2.7.7.80); molybdopterin synthase sulfurtransferase (EC 2.8.1.11). Genes: uba4 (A0A090CD24)
  [molybdopterin-synthase sulfur-carrier protein]-C-terminal Gly-Gly + ATP + H(+) = [molybdopterin-synthase sulfur-carrier protein]-C-terminal Gly-Gly-AMP + diphosphate [RHEA:43616]
  [molybdopterin-synthase sulfur-carrier protein]-C-terminal Gly-Gly-AMP + S-sulfanyl-L-cysteinyl-[cysteine desulfurase] + AH2 = [molybdopterin-synthase sulfur-carrier protein]-C-terminal-Gly-aminoethanethioate + L-cysteinyl-[cysteine desulfurase] + A + AMP + 2 H(+) [RHEA:48612]
Member: cyclic pyranopterin monophosphate synthase (EC 4.6.1.17); GTP 3',8-cyclase (EC 4.1.99.22). Genes: B2AWE5
  (8S)-3',8-cyclo-7,8-dihydroguanosine 5'-triphosphate = cyclic pyranopterin phosphate + diphosphate [RHEA:49580]
  GTP + AH2 + S-adenosyl-L-methionine = (8S)-3',8-cyclo-7,8-dihydroguanosine 5'-triphosphate + 5'-deoxyadenosine + L-methionine + A + H(+) [RHEA:49576]
Other members. Genes: cnxG (B2AA73)

Pathway: molybdopterin biosynthesis (cofactor biosynthesis) in Podospora anserina S mat+.
